Organism: Enterococcus quebecensis. Proteins placed by automatic annotation (unreviewed entries).

Sub-pathway: XMP from IMP
Step 1 of 1: IMP dehydrogenase (EC 1.1.1.205). Genes: guaB (BCR23_08010, A0A1E5GTR2)
  IMP + NAD(+) + H2O = XMP + NADH + H(+) [RHEA:11708]

Pathway: XMP biosynthesis via de novo pathway (purine metabolism) in Enterococcus quebecensis.
